# Sulfur metabolism - Pedobacter sp. KBS0701
KEGG pathway pek00920
Organism: Pedobacter sp. KBS0701 (Prokaryotes > Bacteria > Bacteroidota > Pedobacter)
Projected from a reference pathway through KEGG orthologs, so not all of it need apply to this organism.
Class: Metabolism > Energy metabolism

Cysteine biosynthesis, serine => cysteine (module M00021, complete in this genome)
Step 1: L-Serine => O-Acetyl-L-serine. L-Serine + Acetyl-CoA <=> O-Acetyl-L-serine + CoA (R00586, EC 2.3.1.30). Catalysed by serine O-acetyltransferase: FFJ24_009265.
Step 2: O-Acetyl-L-serine + Hydrogen sulfide => L-Cysteine. O-Acetyl-L-serine + Hydrogen sulfide <=> L-Cysteine + Acetate (R00897, EC 2.5.1.47). Catalysed by cysteine synthase: FFJ24_014000.

Assimilatory sulfate reduction, sulfate => H2S (module M00176, partly present)
Step 1: Sulfate <=> Adenylyl sulfate. ATP + Sulfate <=> Diphosphate + Adenylyl sulfate (R00529, EC 2.7.7.4). Catalysed by sulfate adenylyltransferase subunit 1: FFJ24_004020; sulfate adenylyltransferase subunit 2: cysD (FFJ24_004015).
Step 2: Adenylyl sulfate => 3'-Phosphoadenylyl sulfate. Reaction R00509. No gene is listed for this step.
Step 3: 3'-Phosphoadenylyl sulfate => Sulfite. Thioredoxin + 3'-Phosphoadenylyl sulfate <=> Thioredoxin disulfide + Sulfite + Adenosine 3',5'-bisphosphate (R02021, EC 1.8.4.8). Catalysed by phosphoadenosine phosphosulfate reductase: FFJ24_004010.
Step 4: Sulfite <=> Hydrogen sulfide. Hydrogen sulfide + 6 Oxidized ferredoxin + 3 H2O <=> Sulfite + 6 Reduced ferredoxin + 6 H+ (R00859, EC 1.8.7.1). Catalysed by sulfite reductase (ferredoxin): FFJ24_003995.

Further reactions
  Thiosulfate => Tetrathionate. 2 Thiosulfate + Decylubiquinone <=> Tetrathionate + Decylubiquinol (R07177, EC 1.8.5.2). Catalysed by thiosulfate dehydrogenase (quinone) large subunit: FFJ24_023105.
  3'-Phosphoadenylyl sulfate => Adenylyl sulfate. 3'-Phosphoadenylyl sulfate + H2O <=> Adenylyl sulfate + Orthophosphate (R00508, EC 3.1.3.7). Catalysed by bifunctional oligoribonuclease and PAP phosphatase NrnA: FFJ24_025340.
  O-Succinyl-L-homoserine + Hydrogen sulfide => Succinate + L-Homocysteine. O-Succinyl-L-homoserine + Hydrogen sulfide <=> L-Homocysteine + Succinate (R01288, EC 2.5.1.48, 2.5.1.-). Catalysed by cystathionine gamma-synthase: FFJ24_007735; O-succinylhomoserine sulfhydrylase: FFJ24_013580.
  Thiosulfate => Sulfite. Thiosulfate + Cyanide ion <=> Sulfite + Thiocyanate (R01931, EC 2.8.1.1). Catalysed by thiosulfate/3-mercaptopyruvate sulfurtransferase: FFJ24_018785.
  L-Homoserine => O-Succinyl-L-homoserine. Succinyl-CoA + L-Homoserine <=> CoA + O-Succinyl-L-homoserine (R01777, EC 2.3.1.46). Catalysed by homoserine O-acetyltransferase/O-succinyltransferase: metX (FFJ24_007720).

Modules complete in this genome
  Cysteine biosynthesis, serine => cysteine (M00021)
